EMBL GEMs Oscillibacter valericigenes Sjm18 20: Arginine and proline metabolism
Organism: Oscillibacter valericigenes Sjm18 20
28 reactions and 31 genes.
The model file names no subsystems; reactions are grouped by the subsystem or pathway that their identifiers have in BiGG, VMH, KEGG or MetaCyc, so a group may be only a fragment of its pathway.

- S-Adenosyl-L-methionine + H+ => S-Adenosylmethioninamine + CO2 in the cytosol. Adenosylmethionine decarboxylase (EC 4.1.1.50), encoded by WP_014117146.1.
- S-Adenosylmethioninamine + Putrescine => 5-Methylthioadenosine + H+ + Spermidine in the cytosol. Spermidine synthase (EC 2.5.1.16), encoded by WP_014117148.1.
- 5-Methylthioadenosine + H2O => 5-Methylthio-D-ribose + Adenine in the cytosol. Methylthioadenosine nucleosidase (EC 3.2.2.9), encoded by WP_014117020.1.
- 5-Methylthio-D-ribose + ATP => ADP + H+ + 5-Methylthio-5-deoxy-D-ribose 1-phosphate in the cytosol. 5-methylthioribose kinase (EC 2.7.1.100), encoded by WP_014116522.1.
- 5-Methylthio-5-deoxy-D-ribose 1-phosphate <=> 5-Methylthio-5-deoxy-D-ribulose 1-phosphate in the cytosol. 5-methylthioribose-1-phosphate isomerase (EC 5.3.1.23), encoded by WP_014119561.1.
- 5-Methylthio-5-deoxy-D-ribulose 1-phosphate => H2O + 2,3-diketo-5-methylthio-1-phosphopentane in the cytosol. 5-Methylthio-5-deoxy-D-ribulose 1-phosphate dehydratase (EC 4.2.1.109), no gene assigned.
- 3 H2O + 2 NAD+ + 2,3-diketo-5-methylthio-1-phosphopentane => Formate + 4 H+ + 2 NADH + Phosphate + 2-keto-4-methylthiobutyrate in the cytosol. 2,3-diketo-5-methylthio-1-phosphopentane degradation reaction, no gene assigned.
- L-Glutamate + 2-keto-4-methylthiobutyrate => 2-Oxoglutarate + L-Methionine in the cytosol. 2-keto-4-methylthiobutyrate transamination (EC 2.6.1.5, 2.6.1.57), encoded by WP_014119902.1.
- 4-Aminobutanoate + 2-Oxoglutarate => L-Glutamate + Succinic semialdehyde in the cytosol. 4-aminobutyrate transaminase (EC 2.6.1.19), encoded by WP_014115981.1.
- Acetyl-CoA + L-Glutamate => N-Acetyl-L-glutamate + CoA + H+ in the cytosol. N-acetylglutamate synthase (EC 2.3.1.1), encoded by WP_014119140.1 or WP_014119507.1 or WP_083855626.1.
- N-Acetyl-L-glutamate + ATP => N-Acetyl-L-glutamyl 5-phosphate + ADP in the cytosol. Acetylglutamate kinase (EC 2.7.2.8), encoded by WP_014119139.1 or WP_041616032.1.
- N-Acetyl-L-glutamate 5-semialdehyde + NADP+ + Phosphate <=> N-Acetyl-L-glutamyl 5-phosphate + H+ + NADPH in the cytosol. N-acetyl-g-glutamyl-phosphate reductase (EC 1.2.1.38), encoded by WP_014119141.1 or WP_014119556.1.
- N2-Acetyl-L-ornithine + 2-Oxoglutarate <=> N-Acetyl-L-glutamate 5-semialdehyde + L-Glutamate in the cytosol. Acetylornithine transaminase (EC 2.6.1.11), encoded by WP_014119138.1 or WP_014119552.1.
- ATP + L-Glutamate => ADP + L-Glutamate 5-phosphate in the cytosol. Glutamate 5-kinase (EC 2.7.2.11), encoded by WP_014118825.1.
- L-Glutamate 5-phosphate + H+ + NADPH => L-Glutamate 5-semialdehyde + NADP+ + Phosphate in the cytosol. Glutamate-5-semialdehyde dehydrogenase (EC 1.2.1.41), encoded by WP_014118826.1.
- L-Glutamate 5-semialdehyde => 1-Pyrroline-5-carboxylate + H+ + H2O in the cytosol. L-glutamate 5-semialdehyde dehydratase (spontaneous), spontaneous (no gene).
- 1-Pyrroline-5-carboxylate + 2 H2O + NAD+ => L-Glutamate + H+ + NADH in the cytosol. 1-pyrroline-5-carboxylate dehydrogenase (EC 1.5.1.12), encoded by WP_014119886.1.
- 1-Pyrroline-5-carboxylate + 2 H+ + NADPH => NADP+ + L-Proline in the cytosol. Pyrroline-5-carboxylate reductase (EC 1.5.1.2), encoded by WP_014118827.1 or WP_014119889.1.
- 1-Pyrroline-5-carboxylate + 2 H+ + NADH => NAD+ + L-Proline in the cytosol. Pyrroline-5-carboxylate reductase(nadh) (EC 1.5.99.8), encoded by WP_014119889.1.
- 2-Oxoglutarate + Ornithine => L-Glutamate + L-Glutamate 5-semialdehyde in the cytosol. Ornithine transaminase (EC 2.6.1.13), encoded by WP_014119138.1.
- 2 ATP + L-Glutamine + H2O + Bicarbonate => 2 ADP + Carbamoyl phosphate + L-Glutamate + 2 H+ + Phosphate in the cytosol. Carbamoyl-phosphate synthase (glutamine-hydrolysing) (EC 6.3.5.5), encoded by WP_014120347.1 and WP_041616175.1.
- Carbamoyl phosphate + Ornithine <=> L-Citrulline + H+ + Phosphate in the cytosol. Ornithine carbamoyltransferase (EC 2.1.3.3), encoded by WP_014118673.1 or WP_014119551.1.
- L-Aspartate + ATP + L-Citrulline => AMP + N(omega)-(L-Arginino)succinate + H+ + Diphosphate in the cytosol. Argininosuccinate synthase (EC 6.3.4.5), encoded by WP_014119559.1.
- N(omega)-(L-Arginino)succinate <=> L-Arginine + Fumarate in the cytosol. Argininosuccinate lyase (EC 4.3.2.1), encoded by WP_014119557.1.
- L-Arginine + H+ => Agmatine + CO2 in the cytosol. Arginine decarboxylase (EC 4.1.1.19), encoded by WP_014117147.1.
- Agmatine + H2O => Putrescine + Urea in the cytosol. Agmatinase (EC 3.5.3.11), encoded by WP_014117116.1 or WP_014117149.1.
- Ornithine => Ammonium + L-Proline in the cytosol. Ornithine cyclodeaminase (EC 4.3.1.12), encoded by WP_014119513.1.
- H+ + Ornithine => CO2 + Putrescine in the cytosol. Ornithine Decarboxylase (EC 4.1.1.17), encoded by WP_014117147.1.